Bacterial chemotaxis - Methylomonas denitrificans
KEGG pathway mdn02030
Organism: Methylomonas denitrificans (Prokaryotes > Bacteria > other Gammaproteobacteria > Methylomonas)
Projected from a reference pathway through KEGG orthologs, so not all of it need apply to this organism.
Class: Cellular Processes > Cell motility

Chemotaxis is the process by which cells sense chemical gradients in their environment and then move towards more favorable conditions. In chemotaxis, events at the receptors control autophosphorylation of the CheA histidine kinase, and the phosphohistidine is the substrate for the response regulator CheY, which catalyzes the transfer of the phosphoryl group to a conserved aspartate. The resulting CheY-P can interact with the switch mechanism in the motor. This interaction causes a change in behavior, such as in direction or speed of rotation of flagella.

[Interactions and regulation (reference wiring, genes placed by orthology)]
- JT25_008665 [cheA] group (JT25_008665 [cheA], JT25_012775 [cheA], JT25_017640 [cheA], JT25_018695 [cheA]) activates JT25_008015 [cheY] group (JT25_008015 [cheY], JT25_008675 [cheY], JT25_012765 [cheY], JT25_017635 [cheY], JT25_017775 [cheY], JT25_018685 [cheY]), JT25_012780 [cheB] group (JT25_012780 [cheB], JT25_017680 [cheB], JT25_018665 [cheB], JT25_001860 [cheBR], JT25_011095 [cheBR], JT25_018980 [cheBR]) and JT25_013950 [cheV] by phosphorylation.
- JT25_012780 [cheB] group activates and inhibits JT25_001315 [mcp] group (JT25_001315 [mcp], JT25_002105 [mcp], JT25_002185 [mcp], JT25_006835 [mcp], JT25_007370 [mcp], JT25_008650 [mcp], JT25_008680 [mcp], JT25_011715 [mcp], JT25_017650 [mcp], JT25_017685 [mcp], JT25_018490 [mcp], JT25_018680 [mcp], JT25_018700 [mcp], JT25_018720 [mcp], JT25_021190 [mcp]) by demethylation.
- JT25_001315 [mcp] group activates the complex of JT25_008655 [cheW] group (JT25_008655 [cheW], JT25_012800 [cheW], JT25_012805 [cheW], JT25_017645 [cheW], JT25_017655 [cheW], JT25_018705 [cheW]) + JT25_008665 [cheA] group.
- JT25_008015 [cheY] group acts indirectly on the complex of JT25_012715 [fliN] + JT25_012710 [fliM] + JT25_017155 [fliG].
- The complex of JT25_012715 [fliN] + JT25_012710 [fliM] + JT25_017155 [fliG] acts indirectly on the complex of motC/JT25_008215 [motA] + JT25_008210 [motB]/JT25_012790 [motB].
- JT25_017675 [cheD]/JT25_018670 [cheD] activates JT25_001315 [mcp] group.
- JT25_008645 [cheR] group (JT25_008645 [cheR], JT25_013945 [cheR], JT25_017670 [cheR], JT25_018675 [cheR], JT25_001860 [cheBR], JT25_011095 [cheBR], JT25_018980 [cheBR]) activates and inhibits JT25_001315 [mcp] group by methylation.
- JT25_012770 [cheZ] inhibits JT25_008015 [cheY] group by dephosphorylation.
- JT25_012715 [fliN] inhibits JT25_008015 [cheY] group by dephosphorylation.

[Genes]
- JT25_001315: chemotaxis protein [K03406]
- JT25_002105: hypothetical protein [K03406]
- JT25_002185: hypothetical protein [K03406]
- JT25_006835: hypothetical protein [K03406]
- JT25_007370: chemotaxis protein [K03406]
- JT25_008650: hypothetical protein [K03406]
- JT25_008680: chemotaxis protein [K03406]
- JT25_011715: histidine kinase [K03406]
- JT25_017650: chemotaxis protein [K03406]
- JT25_017685: chemotaxis protein [K03406]
- JT25_018490: hypothetical protein [K03406]
- JT25_018680: hypothetical protein [K03406]
- JT25_018700: chemotaxis protein [K03406]
- JT25_018720: hypothetical protein [K03406]
- JT25_021190: chemotaxis protein [K03406]
- JT25_008665: chemotaxis protein CheA [K03407; EC 2.7.13.3]
- JT25_012775: chemotaxis protein CheA [K03407; EC 2.7.13.3]
- JT25_017640: chemotaxis protein CheA [K03407; EC 2.7.13.3]
- JT25_018695: chemotaxis protein CheA [K03407; EC 2.7.13.3]
- JT25_008655: chemotaxis protein CheW [K03408]
- JT25_012800: chemotaxis protein CheW [K03408]
- JT25_012805: chemotaxis protein CheW [K03408]
- JT25_017645: chemotaxis protein CheW [K03408]
- JT25_017655: chemotaxis protein CheW [K03408]
- JT25_018705: chemotaxis protein CheW [K03408]
- JT25_008015: two-component system response regulator [K03413]
- JT25_008675: two-component system response regulator [K03413]
- JT25_012765: histidine kinase [K03413]
- JT25_017635: Fis family transcriptional regulator [K03413]
- JT25_017775: two-component system response regulator [K03413]
- JT25_018685: two-component system response regulator [K03413]
- JT25_012770: chemotaxis protein CheZ [K03414]
- JT25_012780: chemotaxis response regulator protein-glutamate methylesterase [K03412; EC 3.1.1.61, 3.5.1.44]
- JT25_017680: chemotaxis response regulator protein-glutamate methylesterase [K03412; EC 3.1.1.61, 3.5.1.44]
- JT25_018665: chemotaxis response regulator protein-glutamate methylesterase [K03412; EC 3.1.1.61, 3.5.1.44]
- JT25_001860: hypothetical protein [K13924; EC 2.1.1.80, 3.1.1.61]
- JT25_011095: chemotaxis protein CheB [K13924; EC 2.1.1.80, 3.1.1.61]
- JT25_018980: chemotaxis protein CheB [K13924; EC 2.1.1.80, 3.1.1.61]
- JT25_013950: chemotaxis protein CheW [K03415]
- JT25_017675: chemotaxis protein CheD [K03411; EC 3.5.1.44]
- JT25_018670: chemotaxis protein CheD [K03411; EC 3.5.1.44]
- JT25_008645: SAM-dependent methyltransferase [K00575; EC 2.1.1.80]
- JT25_013945: hypothetical protein [K00575; EC 2.1.1.80]
- JT25_017670: chemotaxis protein CheR [K00575; EC 2.1.1.80]
- JT25_018675: SAM-dependent methyltransferase [K00575; EC 2.1.1.80]
- JT25_017155: flagellar motor switch protein FliG [K02410]
- JT25_012710: flagellar motor switch protein FliM [K02416]
- JT25_012715: flagellar motor switch protein FliN [K02417]
- JT25_008215: flagellar motor stator protein MotA [K02556]
- motC (JT25_012785): flagellar motor protein [K02556]
- JT25_008210: flagellar motor protein MotB [K02557]
- JT25_012790: flagellar motor protein MotB [K02557]
